1-deoxy-D-xylulose 5-phosphate biosynthesis in Myroides marinus

Class: Metabolic intermediate biosynthesis. Proteins placed by automatic annotation (unreviewed entries).

Sub-pathway: 1-deoxy-D-xylulose 5-phosphate from D-glyceraldehyde 3-phosphate and pyruvate
Step 1 of 1: 1-deoxy-D-xylulose-5-phosphate synthase (EC 2.2.1.7). Genes: dxs (AV926_16455, A0A161S8P3)
  D-glyceraldehyde 3-phosphate + pyruvate + H(+) = 1-deoxy-D-xylulose 5-phosphate + CO2 [RHEA:12605]
